Threonine and Lysine Metabolism in Streptococcus entericus DSM 14446
Subsystem of EMBL GEMs Streptococcus entericus DSM 14446, a genome-scale metabolic model of Streptococcus entericus DSM 14446. It holds 14 reactions and 12 genes.
The model file names no subsystems; reactions are grouped by the subsystem or pathway that their identifiers have in BiGG, VMH, KEGG or MetaCyc, so a group may be only a fragment of its pathway.

1. Aspartate kinase, EC 2.7.2.4
   L-Aspartate + ATP <-> 4-Phospho-L-aspartate + ADP  (cytosol)
   Genes: WP_018368289.1

2. Aspartate-semialdehyde dehydrogenase, EC 1.2.1.11
   L-Aspartate 4-semialdehyde + NADP+ + Phosphate <-> 4-Phospho-L-aspartate + H+ + NADPH  (cytosol)
   Genes: WP_018369195.1

3. L-allo-threonine dehydrogenase, EC 1.1.1.381
   L-Allo-threonine + NADP+ <-> L-2-Amino-3-oxobutanoate + H+ + NADPH  (cytosol)
   Genes: WP_018367896.1

4. Homoserine dehydrogenase (NADPH), EC 1.1.1.3
   L-Homoserine + NADP+ <-> L-Aspartate 4-semialdehyde + H+ + NADPH  (cytosol)
   Genes: WP_018367376.1

5. Dihydrodipicolinate synthase
   L-Aspartate 4-semialdehyde + Pyruvate -> 2,3-Dihydrodipicolinate + H+ + 2 H2O  (cytosol)
   Genes: WP_018369194.1

6. Dihydrodipicolinate reductase (NADPH), EC 1.3.1.26
   2,3-Dihydrodipicolinate + H+ + NADPH -> NADP+ + 2,3,4,5-Tetrahydrodipicolinate  (cytosol)
   Genes: WP_018368278.1

7. Tetrahydrodipicolinate succinylase, EC 2.3.1.117
   H2O + Succinyl-CoA + 2,3,4,5-Tetrahydrodipicolinate -> CoA + N-Succinyl-2-L-amino-6-oxoheptanedioate  (cytosol)
   Genes: WP_018368083.1

8. Succinyldiaminopimelate transaminase, EC 2.6.1.17
   2-Oxoglutarate + N-Succinyl-LL-2,6-diaminoheptanedioate <-> L-Glutamate + N-Succinyl-2-L-amino-6-oxoheptanedioate  (cytosol)

9. Homoserine kinase, EC 2.7.1.39
   ATP + L-Homoserine -> ADP + H+ + O-Phospho-L-homoserine  (cytosol)
   Genes: WP_018367375.1

10. Threonine synthase, EC 4.2.3.1
   H2O + O-Phospho-L-homoserine -> Phosphate + L-Threonine  (cytosol)
   Genes: WP_018368507.1

11. Succinyl-diaminopimelate desuccinylase, EC 3.5.1.18
   H2O + N-Succinyl-LL-2,6-diaminoheptanedioate -> LL-2,6-Diaminoheptanedioate + Succinate  (cytosol)
   Genes: WP_018367515.1

12. Diaminopimelate epimerase, EC 5.1.1.7
   LL-2,6-Diaminoheptanedioate <-> Meso-2,6-Diaminoheptanedioate  (cytosol)

13. Diaminopimelate decarboxylase, EC 4.1.1.20
   Meso-2,6-Diaminoheptanedioate + H+ -> CO2 + L-Lysine  (cytosol)
   Genes: WP_018368316.1

14. Lysine decarboxylase, EC 4.1.1.18
   H+ + L-Lysine -> 1,5-Diaminopentane + CO2  (cytosol)
   Genes: WP_018367729.1